# ATP-dependent chromatin remodeling - Magallana angulata (Portugese oyster)
KEGG pathway canu03082
Organism: Magallana angulata (Portugese oyster) (Eukaryotes > Animals > other Protostomes > Mollusks)
Derived from the reference map by orthology, which does not show that the pathway is active here.
Class: Genetic Information Processing > Chromosome

## Genes
* 128155659: SWI/SNF-related matrix-associated actin-dependent regulator of chromatin subfamily A member 5-like isoform X1 [K11654; EC 5.6.2.-]
* 128177240: bromodomain adjacent to zinc finger domain protein 1A-like isoform X1 [K11655]
* 128174063: tyrosine-protein kinase BAZ1B-like isoform X1 [K11658]
* 128192935: chromatin accessibility complex protein 1-like [K11656]
* 128157470: DNA polymerase epsilon subunit 3-like [K02326; EC 2.7.7.7]
* 128184346: histone-binding protein RBBP4 [K10752]
* 128179439: chromatin complexes subunit BAP18-like isoform X1 [K23406]
* 128190049: chromodomain-helicase-DNA-binding protein Mi-2 homolog isoform X1 [K11643; EC 5.6.2.-]
* 128164988: probable histone deacetylase 1-B [K06067; EC 3.5.1.98]
* 128176219: methyl-CpG-binding domain protein 2-like isoform X1 [K11590]
* 128177549: metastasis-associated protein MTA3-like [K11660]
* 128177029: transcriptional repressor p66-beta-like [K23194]
* 128166291: probable global transcription activator SNF2L2 isoform X1 [K11647; EC 5.6.2.-]
* 128186838: SWI/SNF-related matrix-associated actin-dependent regulator of chromatin subfamily B member 1-A-like [K11648]
* 128178865: SWI/SNF complex subunit SMARCC2-like isoform X1 [K11649]
* 128162853: SWI/SNF-related matrix-associated actin-dependent regulator of chromatin subfamily D member 1-like isoform X1 [K11650]
* 128183942: SWI/SNF-related matrix-associated actin-dependent regulator of chromatin subfamily E member 1-like isoform X1 [K11651]
* 128189384: actin-1-like [K05692]
* 128190253: actin-6-like [K05692]
* 128165487: actin-like [K05692]
* 128165489: actin, cytoplasmic-like [K05692]
* 128165490: actin-like [K05692]
* 128165491: uncharacterized protein LOC128165491 [K05692]
* 128165492: actin-3-like [K05692]
* 128165496: actin-like [K05692]
* 128165504: actin-like [K05692]
* 128166978: actin, cytoplasmic-like [K05692]
* 128167951: actin [K05692]
* 128167952: actin-2-like [K05692]
* 128167979: actin-5-like [K05692]
* 128187179: actin-5-like isoform X1 [K05692]
* 128192235: actin, adductor muscle [K05692]
* 128167801: actin-like protein 6B [K11652]
* 128189014: B-cell CLL/lymphoma 7 protein family member A-like [K25605]
* 128167299: zinc finger protein ubi-d4-like isoform X1 [K13196, K22198]
* 128169151: LOW QUALITY PROTEIN: protein polybromo-1-like [K11757]
* 128188110: bromodomain-containing protein 7-like [K11723]
* 128176033: PHD finger protein 10-like isoform X1 [K22197]
* 128176562: chromatin-remodeling ATPase INO80-like isoform X1 [K11665; EC 5.6.2.-]
* 128181543: chromatin-remodeling ATPase INO80-like isoform X1 [K11665; EC 5.6.2.-]
* 128168644: chromatin-remodeling ATPase INO80-like isoform X1 [K11665; EC 5.6.2.-]
* 128188798: INO80 complex subunit B-like [K11666]
* 128163285: INO80 complex subunit C-like isoform X1 [K11667]
* 128187102: uncharacterized protein LOC128187102 [K11669]
* 128193082: nuclear factor related to kappa-B-binding protein-like [K11671]
* 128157150: microspherule protein 1-like isoform X1 [K11674]
* 128155316: ubiquitin carboxyl-terminal hydrolase isozyme L5-like [K05610; EC 3.4.19.12]
* 128158675: ruvB-like 1 [K04499; EC 5.6.2.4]
* 128187080: ruvB-like 2 isoform X1 [K11338; EC 5.6.2.3]
* 128191608: actin-related protein 5-like [K11672]
* 128159604: actin-related protein 8-like [K11673]
* 128178014: transcriptional repressor protein YY1-like isoform X1 [K09201]
* 128166427: DNA methyltransferase 1-associated protein 1-like isoform X1 [K11324]
* 128188815: YEATS domain-containing protein 4-like [K11341]
* 128168227: vacuolar protein sorting-associated protein 72 homolog [K11664]
* 128189865: histone H2A-like [K11251]
* 128189866: histone H2A-like [K11251]
* 128191663: histone H2A-like [K11251]
* 128193249: histone H2A-like [K11251]
* 128181748: histone H2A-like [K11251]
* 128166784: core histone macro-H2A.1-like isoform X1 [K11251]
* 128168188: histone H2A.V [K11251]
* 128168685: histone H2A-like [K11251]
* 128168689: histone H2A-like [K11251]
* 128168699: histone H2A-like [K11251]
* 128168709: histone H2A-like [K11251]
* 128168714: histone H2A [K11251]
* 128168717: histone H2A-like [K11251]
* 128168719: histone H2A-like [K11251]
* 128168721: histone H2A-like [K11251]
* 128168929: histone H2A-like [K11251]
* 128168935: histone H2A-like [K11251]
* 128168945: histone H2A-like [K11251]
* 128168948: histone H2A-like [K11251]
* 128168950: histone H2A-like [K11251]
* 128169571: histone H2A-like [K11251]
* 128169572: histone H2A-like [K11251]
* 128169579: histone H2A-like [K11251]
* 128169580: histone H2A-like [K11251]
* 128169603: histone H2A-like [K11251]
* 128169608: histone H2A-like [K11251]
* 128169615: histone H2A-like [K11251]
* 128169624: histone H2A-like [K11251]
* 128169626: histone H2A-like [K11251]
* 128169628: histone H2A-like [K11251]
* 128170041: histone H2A-like [K11251]
* 128170049: histone H2A-like [K11251]
* 128170053: histone H2A-like [K11251]
* 128170055: histone H2A-like [K11251]
* 128170057: histone H2A-like [K11251]
* 128156506: histone H2A-like [K11251]
* 128172402: histone H2A-like [K11251]
* 128172406: histone H2A-like [K11251]
* 128157145: histone H2A-like [K11251]
* 128157326: histone H2A-like [K11251]
* 128157331: histone H2A-like [K11251]
* 128157337: histone H2A-like [K11251]
* 128157344: histone H2A-like [K11251]
* 128173118: histone H2A-like [K11251]
* 128173482: histone H2A-like [K11251]
* 128187838: histone H2A-like [K11251]
* 128187840: histone H2A-like [K11251]
* 128187841: histone H2A-like [K11251]
* 128183736: actin-related protein 6-like isoform X1 [K11662]
* 128179702: zinc finger HIT domain-containing protein 1-like [K11663]
* 128187903: helicase domino-like isoform X1 [K11320; EC 5.6.2.-]
* 128173471: transformation/transcription domain-associated protein-like isoform X1 [K08874]
* 128178134: mortality factor 4-like protein 1 isoform X1 [K11339]
* 128166795: MRG/MORF4L-binding protein-like [K11343]
* 128180924: bromodomain-containing protein 8-like isoform X1 [K11321]
* 128161641: inhibitor of growth protein 3-like [K11319]
* 128179995: enhancer of polycomb homolog 1-like [K11322]
* 128185961: chromatin modification-related protein MEAF6-like isoform X1 [K11344]
* 128176282: histone acetyltransferase KAT5-like isoform X1 [K11304; EC 2.3.1.48]
